Pyruvate metabolism in Desulfovibrio vulgaris str Hildenborough
Subsystem of EMBL GEMs Desulfovibrio vulgaris str Hildenborough, a genome-scale metabolic model of Desulfovibrio vulgaris str Hildenborough. It holds 8 reactions and 14 genes.
The model file names no subsystems; reactions are grouped by the subsystem or pathway that their identifiers have in BiGG, VMH, KEGG or MetaCyc, so a group may be only a fragment of its pathway.

- Acetate + ATP ⇌ Acetyl phosphate + ADP in the cytosol. Acetate kinase (EC 2.7.2.15), encoded by YP_009944.1 or YP_012241.1.
- Acetyl-CoA + Phosphate ⇌ Acetyl phosphate + CoA in the cytosol. Phosphotransacetylase (EC 2.3.1.8), encoded by YP_009849.1 or YP_012240.1 or YP_012242.1.
- Acetate + ATP + CoA → Acetyl-CoA + AMP + Diphosphate in the cytosol. Acetyl-CoA synthetase (EC 6.2.1.1), encoded by YP_009969.1 or YP_012180.1.
- CoA + Pyruvate → Acetyl-CoA + Formate in the cytosol. Pyruvate formate lyase (EC 2.3.1.54), encoded by YP_011484.1 and YP_012036.1.
- CoA + H+ + Pyruvate + Flavodoxin (oxidized) - obsolete → Acetyl-CoA + CO2 + Flavodoxin (reduced) - obsolete in the cytosol. Pyruvate flavodoxin oxidoreductase (EC 1.2.7.-, 1.2.7.1), encoded by YP_010439.1 and YP_011892.1.
- CoA + 2 Flavodoxin semi oxidized + Pyruvate → Acetyl-CoA + CO2 + 2 Flavodoxin reduced + H+ in the cytosol. Pyruvate synthase, encoded by YP_010439.1 and YP_011892.1.
- Acetaldehyde + H+ + NADH → Ethanol + NAD+ in the cytosol. Alcohol dehydrogenase  reverse rxn  acetaldehyde   ethanol (EC 1.1.1.71), encoded by YP_009577.1.
- Ethanol + NAD+ ⇌ Acetaldehyde + H+ + NADH in the cytosol. Alcohol dehydrogenase (ethanol) (EC 1.1.1.71), encoded by YP_009577.1 or YP_011609.1 or YP_011618.1.

Genes: YP_009944.1, YP_012241.1, YP_009969.1, YP_012180.1, YP_009577.1, YP_011609.1, YP_011618.1, YP_011484.1, YP_012036.1, YP_010439.1, YP_011892.1, YP_009849.1, YP_012240.1, YP_012242.1